# SLC3A2/4F2hc Large neutral amino acids transporter small subunit 1

Organism: Caenorhabditis elegans

## Transport
Large Neutral Amino Acids: Cytosol => Extracellular Space; transporter in Cell Membrane

## Subunits
Amino Acid Transporter (aat-1, UniProt Q19834)
Amino acid Transporter GlycoProtein subunit (atgp-1, UniProt Q9XVU3)